Pathway: Phenylalanine, tyrosine and tryptophan biosynthesis - Colias croceus (clouded yellow)
KEGG pathway ccrc00400
Organism: Colias croceus (clouded yellow) (Eukaryotes > Animals > Insects > Lepidoptera)
Genes are placed on KEGG's reference pathway by orthology. The organism may not use every step.
Class: Metabolism > Amino acid metabolism

## Reactions
  Phenylpyruvate <=> L-Phenylalanine. L-Phenylalanine + 2-Oxoglutarate <=> Phenylpyruvate + L-Glutamate (R00694, EC 2.6.1.1, 2.6.1.5). Catalysed by tyrosine aminotransferase: Tat (123706328); aspartate aminotransferase, cytoplasmic: Got1 (123702929); aspartate aminotransferase, mitochondrial: Got2 (123706177).
  3-(4-Hydroxyphenyl)pyruvate <=> L-Tyrosine. L-Tyrosine + 2-Oxoglutarate <=> 3-(4-Hydroxyphenyl)pyruvate + L-Glutamate (R00734, EC 2.6.1.1, 2.6.1.5). Catalysed by tyrosine aminotransferase: Tat; aspartate aminotransferase, cytoplasmic: Got1; aspartate aminotransferase, mitochondrial: Got2.
  L-Phenylalanine => L-Tyrosine. Tetrahydrobiopterin + L-Phenylalanine + Oxygen <=> Dihydrobiopterin + L-Tyrosine + H2O (R01795, EC 1.14.16.1). Catalysed by phenylalanine-4-hydroxylase: 123705275.
